Organism: Cucumis sativus L.
Source: MapMan bin assignment (PLAZA 5.0)

Genes assigned to this bin (1):
- CsaV3_1G004130

MapMan bin: Protein translocation > peroxisome > PEX19 insertion system > membrane anchor component PEX3
Identifier: 23.4.2.2
Parent bin: Protein translocation > peroxisome > PEX19 insertion system
